Urea cycle in Extibacter muris DSM 28560
Subsystem of AGORA2 Extibacter muris DSM 28560, a genome-scale metabolic model of Extibacter muris DSM 28560, version 2.01. It holds 5 reactions and 5 genes.

1. N-acetylglutamate synthase (ACGS), EC 2.3.1.1
   Acetyl-CoA + L-glutamate -> N-acetyl-L-glutamate(2-) + CoA + H+  (cytosol)
   Genes: Extibacter_muris_DSM_28560__.RAST.CDS.3753

2. Acetylornithine deacetylase, reversible (ACODAr), EC 3.5.1.14, 3.5.1.16
   N(2)-acetyl-L-ornithine + H2O <-> Acetate + Ornithine  (cytosol)
   Genes: Extibacter_muris_DSM_28560__.RAST.CDS.164 or Extibacter_muris_DSM_28560__.RAST.CDS.167

3. ornithine carbamoyltransferase (OCBT), EC 2.1.3.3
   Carbamoyl phosphate + Ornithine <-> L-citrulline + H+ + phosphate  (cytosol)
   Genes: Extibacter_muris_DSM_28560__.RAST.CDS.33

4. N-acetyl-g-glutamyl-phosphate reductase (AGPR), EC 1.2.1.38
   2-acetamido-5-oxopentanoate + NADP+ + phosphate <-> N-acetyl-L-gamma-glutamyl phosphate(3-) + H+ + NADPH  (cytosol)
   Genes: Extibacter_muris_DSM_28560__.RAST.CDS.3751

5. L-Glutamate 5-Semialdehyde Dehydratase (Spontaneous) (G5SADs)
   L-Glutamate 5-semialdehyde -> 1-Pyrroline-5-carboxylate + H2O + H+  (cytosol)

Genes: Extibacter_muris_DSM_28560__.RAST.CDS.3753, Extibacter_muris_DSM_28560__.RAST.CDS.164, Extibacter_muris_DSM_28560__.RAST.CDS.167, Extibacter_muris_DSM_28560__.RAST.CDS.3751, Extibacter_muris_DSM_28560__.RAST.CDS.33